PlantSEED subsystem: Branched-chain amino acid metabolism

Organism: Vitis vinifera. PlantSEED functional roles with their genes and reactions; genes were assigned by protein similarity to curated Arabidopsis enzymes.

Methionine gamma-lyase (EC 4.4.1.11)
  genes: GSVIVT01033731001
  H2O + L-Methionine <=> NH3 + 2-Oxobutyrate + MTTL
Acetolactate synthase large subunit (EC 2.2.1.6)
  genes: GSVIVT01033088001
  2 Pyruvate + H+ => CO2 + (S)-2-Acetolactate
  Pyruvate + H+ + 2-Oxobutyrate => CO2 + 2-Aceto-2-hydroxybutanoate
Acetolactate synthase small subunit (EC 2.2.1.6)
  genes: GSVIVT01038219001, GSVIVT01004003001
  2 Pyruvate + H+ => CO2 + (S)-2-Acetolactate
  Pyruvate + H+ + 2-Oxobutyrate => CO2 + 2-Aceto-2-hydroxybutanoate
Ketol-acid reductoisomerase (EC 1.1.1.86)
  genes: GSVIVT01020689001, GSVIVT01021204001
  NADPH + H+ + 2-Aceto-2-hydroxybutanoate <=> NADP + 2,3-Dihydroxy-3-methylvalerate
  NADP + DIOH-ISOVALERATE <=> NADPH + H+ + (S)-2-Acetolactate
Dihydroxy-acid dehydratase (EC 4.2.1.9)
  genes: GSVIVT01029073001
  DIOH-ISOVALERATE => H2O + 3-Methyl-2-oxobutanoate
  2,3-Dihydroxy-3-methylvalerate => H2O + 3MOP
Branched-chain alpha-keto acid dehydrogenase, E1 component, alpha subunit (EC 1.2.4.4)
  genes: GSVIVT01026470001, GSVIVT01009978001
  NAD + CoA + 4MOP <=> NADH + CO2 + Isovaleryl-CoA
  NAD + CoA + 3MOP <=> NADH + CO2 + 2-Methylbutyryl-CoA
  NAD + CoA + 3-Methyl-2-oxobutanoate <=> NADH + CO2 + Isobutyryl-CoA
Branched-chain alpha-keto acid dehydrogenase, E1 component, beta subunit (EC 1.2.4.4)
  genes: GSVIVT01025496001
  NAD + CoA + 4MOP <=> NADH + CO2 + Isovaleryl-CoA
  NAD + CoA + 3MOP <=> NADH + CO2 + 2-Methylbutyryl-CoA
  NAD + CoA + 3-Methyl-2-oxobutanoate <=> NADH + CO2 + Isobutyryl-CoA
Dihydrolipoamide acyltransferase component of branched-chain alpha-keto acid dehydrogenase complex (EC 2.3.1.168)
  genes: GSVIVT01035121001
  NAD + CoA + 4MOP <=> NADH + CO2 + Isovaleryl-CoA
  NAD + CoA + 3MOP <=> NADH + CO2 + 2-Methylbutyryl-CoA
  NAD + CoA + 3-Methyl-2-oxobutanoate <=> NADH + CO2 + Isobutyryl-CoA
Dihydrolipoamide dehydrogenase of branched-chain alpha-keto acid dehydrogenase (EC 1.8.1.4)
  genes: GSVIVT01017638001
  NAD + CoA + 4MOP <=> NADH + CO2 + Isovaleryl-CoA
  NAD + CoA + 3MOP <=> NADH + CO2 + 2-Methylbutyryl-CoA
  NAD + CoA + 3-Methyl-2-oxobutanoate <=> NADH + CO2 + Isobutyryl-CoA
Threonine dehydratase biosynthetic (EC 4.3.1.19)
  genes: GSVIVT01033731001
  L-Threonine => NH3 + 2-Oxobutyrate
Branched-chain amino acid aminotransferase (EC 2.6.1.42)
  genes: GSVIVT01009278001, GSVIVT01009276001
  2-Oxoglutarate + L-Valine <=> L-Glutamate + 3-Methyl-2-oxobutanoate
  2-Oxoglutarate + L-Isoleucine <=> L-Glutamate + 3MOP
  2-Oxoglutarate + L-Leucine <=> L-Glutamate + 4MOP
2-isopropylmalate synthase (EC 2.3.3.13)
  genes: GSVIVT01013566001
  CoA + H+ + 2-Isopropylmalate <=> H2O + Acetyl-CoA + 3-Methyl-2-oxobutanoate
3-isopropylmalate dehydratase large subunit (EC 4.2.1.33)
  genes: GSVIVT01027922001, GSVIVT01029978001
  3-Isopropylmalate <=> H2O + 2-Isopropylmaleate
  2-Isopropylmalate <=> H2O + 2-Isopropylmaleate
3-isopropylmalate dehydratase small subunit (EC 4.2.1.33)
  genes: GSVIVT01007403001
  3-Isopropylmalate <=> H2O + 2-Isopropylmaleate
  2-Isopropylmalate <=> H2O + 2-Isopropylmaleate
3-isopropylmalate dehydrogenase (EC 1.1.1.85)
  genes: GSVIVT01023010001
  NAD + 3-Isopropylmalate <=> NADH + H+ + 2-isopropyl-3-oxosuccinate

Class: Amino acids

MetaCyc pathways covered: L-isoleucine biosynthesis I (from threonine); L-leucine biosynthesis; L-valine biosynthesis